TRNA-queuosine biosynthesis in Algoriphagus iocasae

Class: tRNA modification. Proteins placed by automatic annotation (unreviewed entries).

Member: tRNA-guanosine(34) preQ1 transglycosylase (EC 2.4.2.29). Genes: tgt (FHS59_002881, A0A841MK59)
  7-aminomethyl-7-carbaguanine + guanosine(34) in tRNA = 7-aminomethyl-7-carbaguanosine(34) in tRNA + guanine [RHEA:24104]
Member: S-adenosylmethionine:tRNA ribosyltransferase-isomerase (EC 2.4.99.17). Genes: queA (FHS59_000144, A0A841MGS1), queA (FHS59_003330, A0A841MQ88)
  7-aminomethyl-7-carbaguanosine(34) in tRNA + S-adenosyl-L-methionine = epoxyqueuosine(34) in tRNA + adenine + L-methionine + 2 H(+) [RHEA:32155]
Member: epoxyqueuosine reductase (EC 1.17.99.6). Genes: queG (FHS59_002015, A0A841MLM2)
  epoxyqueuosine(34) in tRNA + AH2 = queuosine(34) in tRNA + A + H2O [RHEA:32159]
